Minicystis-rosea (paromita98/RECONSTRUCTION-OF-GENOME-SCALE-METABOLIC-MODEL): D-arabinose degradation V
Organism: Minicystis rosea
26 reactions and 7 genes.

reaction | equation | compartment | EC | gene rule | PMID
Glycerol:NAD+ oxidoreductase | NAD + Glycerol ⇌ H+ + NADH + D-Glyceraldehyde | cytosol | 1.1.1.21, 1.1.1.139 | NZ_CP016211_1_14617709_14618524 or NZ_CP016211_1_3667514_3666414 | -
Glycerol:NADP+ oxidoreductase | NADP + Glycerol ⇌ H+ + NADPH + D-Glyceraldehyde | cytosol | 1.1.1.2 | NZ_CP016211_1_14617709_14618524 or NZ_CP016211_1_14746167_14745130 or NZ_CP016211_1_1735056_1736078 or NZ_CP016211_1_7099218_7100222 or NZ_CP016211_1_7223406_7222429 | -
Xylitol:NADP+ oxidoreductase | NADP + Xylitol ⇌ H+ + NADPH + Xylose | cytosol | 1.1.1.21, 1.1.1.139 | NZ_CP016211_1_14617709_14618524 | -
L-Arabitol:NAD+ 1-oxidoreductase | NAD + L-Lyxitol ⇌ H+ + NADH + L-Arabinose | cytosol | 1.1.1.21, 1.1.1.139 | NZ_CP016211_1_14617709_14618524 | -
L-Arabitol:NADP+ 1-oxidoreductase | NADP + L-Lyxitol ⇌ H+ + NADPH + L-Arabinose | cytosol | 1.1.1.21, 1.1.1.139 | NZ_CP016211_1_14617709_14618524 | -
D-Glucitol:NADP+ 1-oxidoreductase | NADP + Sorbitol ⇌ H+ + D-Glucose + NADPH | cytosol | 1.1.1.21, 1.1.1.139 | NZ_CP016211_1_14617709_14618524 | -
Propane-1,2-diol:NAD+ 1-oxidoreductase | NADP + 1,2-Propanediol ⇌ H+ + NADPH + Lactaldehyde | cytosol | 1.1.1.55 | NZ_CP016211_1_14617709_14618524 or NZ_CP016211_1_14746167_14745130 or NZ_CP016211_1_1735056_1736078 or NZ_CP016211_1_7099218_7100222 or NZ_CP016211_1_7223463_7222432 | -
Lactaldehyde:NAD+ 1-oxidoreductase | NAD + Lactaldehyde ⇌ H+ + NADH + 2-Oxopropanal | cytosol | 1.1.1.21, 1.1.1.139 | NZ_CP016211_1_14617709_14618524 | -
(R)-Lactaldehyde:NAD+ oxidoreductase | NAD + D-Lactaldehyde ⇌ H+ + NADH + 2-Oxopropanal | cytosol | 1.1.1.21, 1.1.1.139 | - | -
Lactaldehyde:NAD+ 1-oxidoreductase | NAD + L-Lactaldehyde ⇌ H+ + NADH + 2-Oxopropanal | cytosol | 1.1.1.21, 1.1.1.139 | NZ_CP016211_1_14617709_14618524 | -
Alditol:NAD+ 1-oxidoreductase | NAD + Alditol ⇌ H+ + NADH + Aldose | cytosol | 1.1.1.21, 1.1.1.139 | NZ_CP016211_1_14617709_14618524 | -
Alditol:NADP+ 1-oxidoreductase | NADP + Alditol ⇌ H+ + NADPH + Aldose | cytosol | 1.1.1.21, 1.1.1.139 | NZ_CP016211_1_14617709_14618524 | -
galactitol:NAD+ 1-oxidoreductase | H+ + NADH + Galactose ⇌ NAD + Dulcose | cytosol | 1.1.1.21, 1.1.1.139 | NZ_CP016211_1_14617709_14618524 | -
galactitol:NADP+ 1-oxidoreductase | H+ + NADPH + Galactose ⇌ NADP + Dulcose | cytosol | 1.1.1.21, 1.1.1.139 | NZ_CP016211_1_14617709_14618524 | -
galactitol:NAD+ 1-oxidoreductase | H+ + NADH + beta D-Galactose ⇌ NAD + Dulcose | cytosol | 1.1.1.21, 1.1.1.139 | NZ_CP016211_1_14617709_14618524 | -
galactitol:NAD+ 1-oxidoreductase | H+ + NADH + alpha-D-Galactose ⇌ NAD + Dulcose | cytosol | 1.1.1.21, 1.1.1.139 | NZ_CP016211_1_14617709_14618524 | -
galactitol:NADP+ 1-oxidoreductase | H+ + NADPH + beta D-Galactose ⇌ NADP + Dulcose | cytosol | 1.1.1.21, 1.1.1.139 | NZ_CP016211_1_14617709_14618524 | -
galactitol:NADP+ 1-oxidoreductase | H+ + NADPH + alpha-D-Galactose ⇌ NADP + Dulcose | cytosol | 1.1.1.21, 1.1.1.139 | NZ_CP016211_1_14617709_14618524 | -
xylitol:NADP+ oxidoreductase | NADP + Xylitol ⇌ H+ + NADPH + alpha-D-Xylose | cytosol | 1.1.1.21, 1.1.1.139 | NZ_CP016211_1_14617709_14618524 | -
xylitol:NADP+ oxidoreductase | NADP + Xylitol ⇌ H+ + NADPH + beta-D-Xylose | cytosol | 1.1.1.21, 1.1.1.139 | NZ_CP016211_1_14617709_14618524 | -
L-Arabitol:NAD+ 1-oxidoreductase | NAD + L-Lyxitol ⇌ H+ + NADH + beta-L-Arabinose | cytosol | 1.1.1.21, 1.1.1.139 | NZ_CP016211_1_14617709_14618524 | -
L-Arabitol:NADP+ 1-oxidoreductase | NADP + L-Lyxitol ⇌ H+ + NADPH + beta-L-Arabinose | cytosol | 1.1.1.21, 1.1.1.139 | NZ_CP016211_1_14617709_14618524 | -
L-Arabitol:NAD+ 1-oxidoreductase | NAD + L-Lyxitol ⇌ H+ + NADH + alpha-L-Arabinose | cytosol | 1.1.1.21, 1.1.1.139 | NZ_CP016211_1_14617709_14618524 | -
L-Arabitol:NADP+ 1-oxidoreductase | NADP + L-Lyxitol ⇌ H+ + NADPH + alpha-L-Arabinose | cytosol | 1.1.1.21, 1.1.1.139 | NZ_CP016211_1_14617709_14618524 | -
Propane-1,2-diol:NAD+ 1-oxidoreductase | NADP + (2S)-propane-1,2-diol ⇌ H+ + NADPH + L-Lactaldehyde | cytosol | 1.1.1.55 | NZ_CP016211_1_14617709_14618524 or NZ_CP016211_1_14746167_14745130 or NZ_CP016211_1_1735056_1736078 or NZ_CP016211_1_7099218_7100222 or NZ_CP016211_1_7223463_7222432 | -
Propane-1,2-diol:NAD+ 1-oxidoreductase | NADP + (R)-1,2-Propanediol ⇌ H+ + NADPH + D-Lactaldehyde | cytosol | 1.1.1.21, 1.1.1.139 | NZ_CP016211_1_14617709_14618524 | -

Genes: NZ_CP016211_1_14617709_14618524, NZ_CP016211_1_3667514_3666414, NZ_CP016211_1_14746167_14745130, NZ_CP016211_1_1735056_1736078, NZ_CP016211_1_7099218_7100222, NZ_CP016211_1_7223406_7222429, NZ_CP016211_1_7223463_7222432